Alpha-ribazole biosynthesis in Pseudoalteromonas amylolytica

Class: Nucleoside biosynthesis. Proteins placed by automatic annotation (unreviewed entries).

Sub-pathway: alpha-ribazole from 5,6-dimethylbenzimidazole
Step 1 of 2: nicotinate-nucleotide--dimethylbenzimidazole phosphoribosyltransferase (EC 2.4.2.21). Genes: cobT (BET10_06720, A0A1S1MT41)
  5,6-dimethylbenzimidazole + nicotinate beta-D-ribonucleotide = alpha-ribazole 5'-phosphate + nicotinate + H(+) [RHEA:11196]
